Vitamin B6 metabolism in Streptococcus periodonticum
Subsystem of 2490633.3 (emmamglass/ProbioticsAndWomensHealth), a genome-scale metabolic model of Streptococcus periodonticum. It holds 6 reactions and 3 genes.
The model file names no subsystems; reactions are grouped by the subsystem or pathway that their identifiers have in BiGG, VMH, KEGG or MetaCyc, so a group may be only a fragment of its pathway.
Identifiers like rhj:HZY79_12550 are KEGG genes, often of other species, which seem to stand in for this genome's matching genes.

- NAD + 4-(Phosphonooxy)-threonine <-> 2-Amino-3-oxo-4-phosphonooxybutyrate + NADH + H+ in the cytosol. NAD-dependent threonine 4-phosphate dehydrogenase (EC 1.1.1.262), encoded by rhj:HZY79_12550.
- H+ + 2-Amino-3-oxo-4-phosphonooxybutyrate -> CO2 + 3-Amino-2-oxopropyl phosphate in the cytosol. rxn05116, encoded by rhj:HZY79_12550.
- Pyridoxal + ATP <-> Pyridoxal phosphate + ADP + H+ in the cytosol. Rxnbwi-11.D (EC 2.7.1.35), encoded by spei:EHW89_07355.
- Pyridoxol + ATP <-> Pyridoxine phosphate + ADP + H+ in the cytosol. 2.7.1.35 (Plastidal) (EC 2.7.1.-), encoded by spei:EHW89_07355.
- PM + ATP <-> Pyridoxamine phosphate + ADP + H+ in the cytosol. 2.7.1.35 (Plastidal), encoded by spei:EHW89_07355.
- H2O + 4-(Phosphonooxy)-threonine -> 4-Hydroxy-L-threonine + Phosphate in the cytosol. O-Phospho-4-hydroxy-L-threonine phospho-lyase (adding water) (EC 4.2.3.1), encoded by spei:EHW89_00525.